Glycerol Metabolism IV (Glycerophosphoglycerol) (PW554769)

Organism: Paraprevotella clara YIT 11840
Category: Metabolic
Propagated by homology from PW000917

Description:
Glycerol metabolism starts with glycerol is introduced into the cytoplasm through a glycerol channel GlpF Glycerol is then phosphorylated through an ATP mediated glycerol kinase resulting in a Glycerol 3-phosphate. This compound can also be obtained through glycerophosphoglycerol reacting with water through a glycerophosphoryl diester phosphodiesterase producing a benzyl alcohol, a hydrogen ion and a glycerol 3-phosphate or the campound can be introduced into the cytoplasm through a glycerol-3-phosphate:phosphate antiporter. Glycerol 3-phosphate is then metabolized into a dihydroxyacetone phosphate in both aerobic or anaerobic conditions. In anaerobic conditions the metabolism is done through the reaction of glycerol 3-phosphate with a menaquinone mediated by a glycerol-3-phosphate dehydrogenase protein complex. In aerobic conditions, the metabolism is done through the reaction of glycerol 3-phosphate with ubiquinone mediated by a glycerol-3-phosphate dehydrogenase [NAD(P]+]. Dihydroxyacetone phosphate is then introduced into the fructose metabolism by turning a dihydroxyacetone into an isomer through a triosephosphate isomerase resulting in a D-glyceraldehyde 3-phosphate which in turn reacts with a phosphate through a NAD dependent Glyceraldehyde 3-phosphate dehydrogenase resulting in a glyceric acid 1,3-biphosphate. This compound is desphosphorylated by a phosphoglycerate kinase resulting in a 3-phosphoglyceric acid.This compound in turn can either react with a 2,3-bisphosphoglycerate-independent phosphoglycerate mutase or a 2,3-bisphosphoglycerate-independent phosphoglycerate mutase resulting in a 2-phospho-D-glyceric acid. This compound interacts with an enolase resulting in a phosphoenolpyruvic acid and water. Phosphoenolpyruvic acid can react either through a AMP driven phosphoenoylpyruvate synthase or a ADP driven pyruvate kinase protein complex resulting in a pyruvic acid. Pyruvic acid reacts with CoA through a NAD driven pyruvate dehydrogenase complex resulting in a carbon dioxide and a Acetyl-CoA which gets incorporated into the TCA cycle pathway.

Reactions among these elements:
1. 3-Phosphoglyceric acid => 2-Phospho-D-glyceric acid; catalyst: 2,3-bisphosphoglycerate-independent phosphoglycerate mutase, phosphoglycerate mutase
2. 2-Phospho-D-glyceric acid => Phosphoenolpyruvic acid + Water; catalyst: enolase
3. Phosphoenolpyruvic acid + Adenosine diphosphate + Hydrogen Ion => Adenosine triphosphate + Pyruvic acid; catalyst: pyruvate kinase, Pyruvate kinase
4. NAD + Coenzyme A + Pyruvic acid => Acetyl-CoA + Carbon dioxide + NADH
5. D-Glyceraldehyde 3-phosphate + NAD => Glyceric acid 1,3-biphosphate + Phosphate + NADH; catalyst: Glyceraldehyde-3-phosphate dehydrogenase
6. β-D-Glucose 6-phosphate <=> Fructose 6-phosphate; catalyst: Glucose-6-phosphate isomerase

Proteins:
Phosphoribosylformylglycinamidine synthase; Enolase; Pyruvate kinase; Glycerophosphodiester phosphodiesterase; Oxidoreductase; Isoleucine--tRNA ligase; Glyceraldehyde-3-phosphate dehydrogenase; Phosphoglycerate mutase; 2,3-bisphosphoglycerate-independent phosphoglycerate mutase; Glucose-6-phosphate isomerase; Uncharacterized protein; Transporter; Pgi

Genes in the diagram:
HMPREF9441_00991, HMPREF9441_00425, HMPREF9441_00308, HMPREF9441_01111

Compounds and other labels in the diagram:
2-Phospho-D-glyceric acid; 3-Phosphoglyceric acid; Acetyl-CoA; Adenosine diphosphate; Adenosine monophosphate; Adenosine triphosphate; Benzyl alcohol; Calcium; Carbohydrate; Carbon dioxide; Coenzyme A; D-Glyceraldehyde 3-phosphate; Dihydroxyacetone phosphate; FAD; Fructose 1,6-bisphosphate; Fructose 6-phosphate; Glyceric acid 1,3-biphosphate; Glycerol; Glycerol 3-phosphate; Glycerophosphoglycerol; Hydrogen Ion; Isoleucine--tRNA ligase; Magnesium; Menaquinol 8; menaquinone-8; NAD; NADH; Phosphate; Phosphoenolpyruvic acid; Protein; Pyruvic acid; Ubiquinol-1; Ubiquinone-1; Water; β-D-Glucose 6-phosphate